A KEGG organism pathway
Organism: Streptomyces rimosus (Prokaryotes > Bacteria > Actinomycetota > Streptomyces)
Derived from the reference map by orthology, which does not show that the pathway is active here.

[Reactions]
Chorismate => 2-Amino-2-deoxyisochorismate. 2-Amino-2-deoxyisochorismate + L-Glutamate <=> Chorismate + L-Glutamine (R08956, EC 2.6.1.86). Catalysed by 2-amino-4-deoxychorismate synthase: CP984_30290.
Chorismate => Anthranilate. Chorismate + L-Glutamine <=> Anthranilate + Pyruvate + L-Glutamate (R00986, EC 4.1.3.27). Catalysed by anthranilate synthase component I: CP984_09650, CP984_30730; anthranilate synthase component II: CP984_09645.

[Compounds on the reference map, across all species]
Anthranilate; Chorismate; Pyocyanine; Octanoyl-CoA; Anthraniloyl-CoA; 2-Heptyl-3-hydroxy-quinolone; Phenazine-1,6-dicarboxylic acid; 2-Amino-2-deoxyisochorismate; (5S,6S)-6-Amino-5-hydroxycyclohexa-1,3-diene-1-carboxylate; (1R,6S)-6-Amino-5-oxocyclohex-2-ene-1-carboxylate; 2-Heptyl-4(1H)-quinolone; 5,10-Dihydrophenazine-1-carboxylate; 9-(Dimethylallyl)-5,10-dihydrophenazine-1-carboxylate; 5-Methylphenazine-1-carboxylate; (1R,6R)-1,4,5,5a,6,9-Hexahydrophenazine-1,6-dicarboxylate; (1R,10aS)-1,4,10,10a-Tetrahydrophenazine-1,6-dicarboxylate; (5aS)-5,5a-Dihydrophenazine-1,6-dicarboxylate; (1R,10aS)-1,4,10,10a-Tetrahydrophenazine-1-carboxylate; (10aS)-10,10a-Dihydrophenazine-1-carboxylate; (1R)-1,4,5,10-Tetrahydrophenazine-1-carboxylate; Phenazine-1-carboxylate; (2-Aminobenzoyl)acetyl-CoA; (2-Aminobenzoyl)acetate; (1R,5aS,6R)-4a-Hydroxy-1,4,4a,5,5a,6,9,10a-octahydrophenazine-1,6-dicarboxylate; 5,10-Dihydrophenazine-1,6-dicarboxylate; 5,10-Dihydrophenazine; Phenazine; 1-Hydroxyphenazine; S-Anthraniloyl-L-cysteinyl-protein; S-Octanoyl-L-cysteinyl-protein; 1-(2-Aminophenyl)decane-1,3-dione

The pathway described above: Phenazine biosynthesis - Streptomyces rimosus
KEGG pathway srim00405
Class: Metabolism > Biosynthesis of other secondary metabolites

[Related pathways]
Phenylalanine, tyrosine and tryptophan biosynthesis
